EMBL GEMs Loktanella atrilutea DSM 29326: Galactose metabolism
Organism: Loktanella atrilutea DSM 29326
3 reactions and 1 gene.
The model file names no subsystems; reactions are grouped by the subsystem or pathway that their identifiers have in BiGG, VMH, KEGG or MetaCyc, so a group may be only a fragment of its pathway.

reaction | equation | compartment | EC | gene rule | PMID
RAFGH: Raffinose galactohydrolase | H2O + Raffinose → D-Galactose + Sucrose | cytosol | 3.2.1.22 | WP_072856184.1 | -
GLCAASE3: Beta-glucuronidase (tryptophanyl) | H2O + Tryptophanyl-beta-D-glucuronide → D-Glucuronate + H+ + L-Tryptophan | cytosol | - | - | -
GLCURT: Glucuronosyltransferase (tryptophanyl) | L-Tryptophan + UDP-D-glucuronate ⇌ UDP + Tryptophanyl-beta-D-glucuronide | cytosol | - | - | -